RNA polymerase in Dinoroseobacter shibae DFL 12 DSM 16493

Genome GCF_000018145.1 (Alphaproteobacteria); 7 of 16 orthologous groups present.

- RpoA, DNA-directed RNA polymerase, alpha subunit/40 kD subunit (COG0202): DSHI_RS01540 (WP_044027577.1, 338 aa)
- RpoB, DNA-directed RNA polymerase, beta subunit/140 kD subunit (COG0085): DSHI_RS01335 (WP_012176950.1, 1378 aa)
- RpoC, DNA-directed RNA polymerase, beta' subunit/160 kD subunit (COG0086): DSHI_RS01340 (WP_012176951.1, 1415 aa)
- RpoD, DNA-directed RNA polymerase, sigma subunit (sigma70/sigma32) (COG0568): DSHI_RS11490 (WP_012178928.1, 664 aa), DSHI_RS13245 (WP_012179270.1, 298 aa), DSHI_RS15105 (WP_012179639.1, 293 aa)
- RpoE, DNA-directed RNA polymerase specialized sigma subunit, sigma24 family (COG1595): DSHI_RS01835 (WP_044028236.1, 181 aa), DSHI_RS09090 (WP_012178456.1, 180 aa), DSHI_RS12355 (WP_012179093.1, 178 aa), DSHI_RS17335 (WP_012180080.1, 191 aa), DSHI_RS19350 (WP_012187228.1, 187 aa), DSHI_RS19360 (WP_012187230.1, 271 aa)
- RpoN, DNA-directed RNA polymerase specialized sigma subunit, sigma54 homolog (COG1508): DSHI_RS18135 (WP_012180240.1, 438 aa)
- RpoZ, DNA-directed RNA polymerase, subunit K/omega (COG1758): DSHI_RS00960 (WP_012176875.1, 118 aa)
Not found in this genome: RpoE (COG3343), RpoEps (COG5503), RpoF (COG1460), FliA (COG1191), RPB5 (COG2012), RPB7 (COG1095), RPB9 (COG1594), RPB11 (COG1761), RPC10 (COG1996)
